Organism: Phyllostachys heterocycla
Source: PlantRegMap
Method: promoter scan with the factor's binding motif, no further support

Genes with the motif in their promoter (428):
PH01000000G2350 PH01000002G2920 PH01000002G4340 PH01000003G0780 PH01000004G0500 PH01000004G1020 PH01000005G0010 PH01000005G0150 PH01000005G0450 PH01000005G0510 PH01000005G2580 PH01000005G3620 PH01000009G0270 PH01000013G0270 PH01000014G0030 PH01000014G1340 PH01000015G0390 PH01000016G0320 PH01000017G1770 PH01000019G0220 PH01000019G1620 PH01000019G1730 PH01000019G2280 PH01000021G0300 PH01000029G0500
PH01000033G0800 PH01000036G1830 PH01000036G2220 PH01000037G2100 PH01000040G0140 PH01000045G0150 PH01000045G1190 PH01000047G1410 PH01000053G1080 PH01000056G1500 PH01000057G0860 PH01000058G1620 PH01000059G0460 PH01000059G0480 PH01000063G0140 PH01000063G0270 PH01000065G1800 PH01000067G0030 PH01000077G0200 PH01000078G0480 PH01000079G0350 PH01000079G1460 PH01000080G0600 PH01000082G0800 PH01000083G1540
PH01000084G1720 PH01000085G0430 PH01000085G1170 PH01000086G0920 PH01000094G0860 PH01000095G0180 PH01000095G1580 PH01000100G1390 PH01000105G1710 PH01000109G1180 PH01000111G0080 PH01000118G0030 PH01000122G0950 PH01000123G0740 PH01000130G0310 PH01000133G1390 PH01000134G0950 PH01000140G0560 PH01000149G0410 PH01000152G0720 PH01000157G0360 PH01000158G0020 PH01000160G0790 PH01000164G0660 PH01000164G1030
PH01000165G0970 PH01000170G0510 PH01000174G0370 PH01000174G1170 PH01000177G1220 PH01000178G1220 PH01000182G1350 PH01000188G1090 PH01000191G0770 PH01000193G0080 PH01000196G0330 PH01000196G0340 PH01000197G1140 PH01000213G0560 PH01000224G1000 PH01000233G0480 PH01000243G0760 PH01000246G0420 PH01000253G0550 PH01000259G0350 PH01000262G0230 PH01000264G1180 PH01000266G1060 PH01000271G0300 PH01000274G0990
PH01000277G0530 PH01000278G0810 PH01000280G0680 PH01000280G1220 PH01000292G0370 PH01000302G0250 PH01000303G0700 PH01000309G0200 PH01000312G0430 PH01000314G0220 PH01000325G0560 PH01000329G0930 PH01000331G0470 PH01000340G0180 PH01000341G0150 PH01000341G0880 PH01000343G0910 PH01000347G0570 PH01000352G1030 PH01000356G1090 PH01000357G1080 PH01000358G0650 PH01000360G0740 PH01000365G0590 PH01000366G0060
PH01000367G0610 PH01000371G0620 PH01000375G0320 PH01000377G0380 PH01000378G0710 PH01000391G0700 PH01000394G0440 PH01000407G0450 PH01000407G0480 PH01000416G0840 PH01000430G0870 PH01000432G0210 PH01000436G0710 PH01000436G0730 PH01000439G0880 PH01000440G0110 PH01000441G0360 PH01000444G0400 PH01000448G0070 PH01000456G0120 PH01000456G0450 PH01000483G0330 PH01000483G1000 PH01000490G0370 PH01000491G0110
PH01000500G0090 PH01000502G0910 PH01000507G1050 PH01000510G0080 PH01000526G0260 PH01000548G0300 PH01000556G0440 PH01000562G0500 PH01000578G0440 PH01000583G0410 PH01000583G0590 PH01000585G0640 PH01000585G0730 PH01000586G0870 PH01000606G0530 PH01000606G0900 PH01000608G0540 PH01000612G0280 PH01000626G0270 PH01000638G0270 PH01000642G0520 PH01000642G0590 PH01000648G0190 PH01000652G0510 PH01000653G0700
PH01000665G0470 PH01000666G0220 PH01000692G0710 PH01000716G0710 PH01000723G0340 PH01000742G0510 PH01000761G0690 PH01000783G0380 PH01000789G0180 PH01000789G0260 PH01000791G0180 PH01000799G0130 PH01000810G0430 PH01000816G0730 PH01000818G0250 PH01000823G0100 PH01000825G0250 PH01000841G0690 PH01000843G0610 PH01000847G0680 PH01000852G0380 PH01000853G0420 PH01000857G0610 PH01000872G0520 PH01000906G0290
PH01000915G0030 PH01000915G0320 PH01000921G0410 PH01000924G0490 PH01000929G0260 PH01000933G0030 PH01000936G0260 PH01000946G0220 PH01000947G0590 PH01000949G0410 PH01000951G0320 PH01000953G0090 PH01000964G0310 PH01000971G0250 PH01000985G0410 PH01000991G0440 PH01001018G0330 PH01001018G0480 PH01001019G0530 PH01001021G0380 PH01001023G0120 PH01001026G0450 PH01001033G0070 PH01001035G0360 PH01001038G0490
PH01001042G0430 PH01001050G0200 PH01001054G0260 PH01001057G0330 PH01001064G0040 PH01001080G0130 PH01001094G0480 PH01001099G0310 PH01001103G0600 PH01001115G0700 PH01001139G0250 PH01001170G0240 PH01001173G0080 PH01001182G0490 PH01001197G0190 PH01001210G0070 PH01001215G0450 PH01001227G0170 PH01001235G0340 PH01001258G0160 PH01001274G0070 PH01001274G0540 PH01001281G0070 PH01001300G0390 PH01001339G0170
PH01001347G0250 PH01001358G0530 PH01001359G0230 PH01001376G0250 PH01001385G0280 PH01001385G0290 PH01001385G0460 PH01001394G0330 PH01001405G0430 PH01001411G0090 PH01001414G0030 PH01001418G0290 PH01001425G0020 PH01001431G0380 PH01001460G0110 PH01001463G0100 PH01001477G0200 PH01001480G0090 PH01001488G0320 PH01001488G0340 PH01001510G0330 PH01001518G0250 PH01001523G0630 PH01001532G0390 PH01001537G0220
PH01001543G0400 PH01001556G0470 PH01001584G0030 PH01001592G0380 PH01001618G0260 PH01001622G0290 PH01001641G0270 PH01001655G0100 PH01001659G0300 PH01001679G0290 PH01001684G0430 PH01001686G0330 PH01001696G0030 PH01001696G0220 PH01001722G0030 PH01001741G0220 PH01001758G0020 PH01001787G0140 PH01001793G0050 PH01001819G0320 PH01001822G0210 PH01001831G0240 PH01001880G0230 PH01001881G0300 PH01001914G0290
PH01001915G0220 PH01001920G0050 PH01001938G0370 PH01001945G0340 PH01001954G0010 PH01001980G0240 PH01001983G0140 PH01002007G0190 PH01002011G0020 PH01002028G0260 PH01002033G0260 PH01002036G0150 PH01002089G0030 PH01002121G0290 PH01002123G0270 PH01002132G0070 PH01002174G0080 PH01002197G0120 PH01002213G0250 PH01002220G0280 PH01002256G0060 PH01002296G0240 PH01002298G0160 PH01002302G0070 PH01002328G0180
PH01002335G0270 PH01002346G0200 PH01002350G0160 PH01002353G0020 PH01002366G0210 PH01002506G0250 PH01002524G0200 PH01002538G0240 PH01002550G0070 PH01002586G0010 PH01002593G0100 PH01002597G0150 PH01002698G0140 PH01002711G0030 PH01002773G0210 PH01002783G0120 PH01002784G0240 PH01002851G0270 PH01002880G0120 PH01002880G0230 PH01002908G0270 PH01002911G0100 PH01003018G0200 PH01003040G0170 PH01003114G0090
PH01003124G0210 PH01003130G0150 PH01003189G0210 PH01003240G0050 PH01003249G0130 PH01003283G0250 PH01003334G0030 PH01003445G0150 PH01003451G0240 PH01003451G0250 PH01003509G0060 PH01003510G0200 PH01003573G0090 PH01003574G0160 PH01003591G0100 PH01003629G0020 PH01003751G0100 PH01003760G0070 PH01003761G0110 PH01003887G0030 PH01003904G0020 PH01003981G0020 PH01003993G0110 PH01004013G0090 PH01004205G0060
PH01004280G0170 PH01004295G0070 PH01004428G0130 PH01004446G0100 PH01004528G0100 PH01004538G0120 PH01004608G0120 PH01004769G0010 PH01004857G0140 PH01004969G0060 PH01004979G0080 PH01005007G0100 PH01005129G0100 PH01005139G0110 PH01005309G0070 PH01005398G0010 PH01005433G0090 PH01005460G0120 PH01005548G0050 PH01005718G0080 PH01005724G0020 PH01005851G0010 PH01005889G0040 PH01005993G0010 PH01006015G0030
PH01006158G0060 PH01006175G0030 PH01006302G0070 PH01006812G0030 PH01013201G0010 PH01044621G0010 PH01046747G0010 PH01050322G0010 PH01053188G0010 PH01074015G0010 PH01078855G0010 PH01084303G0010 PH01086314G0010 PH01087490G0010 PH01093156G0010 PH01100016G0010 PH01156283G0010 PH01159120G0010 PH01163051G0010 PH01165158G0010 PH01173523G0010 PH01174089G0010 PH01180647G0010 PH01188597G0010 PH01221966G0010
PH01243124G0010 PH01252181G0010 PH01255753G0010

Regulon: PH01000778G0550 targets
